Exchange and demand reactions in Devriesea agamarum IMP2
Subsystem of EMBL GEMs Devriesea agamarum IMP2, a genome-scale metabolic model of Devriesea agamarum IMP2. It holds 129 reactions.

Boundary reactions, extracellular space, both ways: D-Glucose; H2O; H+; 2-Phosphoglycolate; 3-Oxoadipate; L-alanine-D-glutamate-meso-2,6-diaminoheptanedioate; L-Alanine; 4-Hydroxy-L-threonine; Chloride; 5-Dehydro-D-gluconate; L-Arabinose; L Arabinitol; 4-Aminobutanoate; Acetaldehyde; N-Acetyl-D-glucosamine; Choline; N-Acetylneuraminate; Phosphate; Ammonium; Agmatine; 2-Oxoglutarate; L-Malate; L-Asparagine; L-Cysteine; D-Alanine; L-Glutamine; Glycine; L-Threonine; L-Arginine; Cys-Gly; N-Acetyl-D-glucosamine(anhydrous)N-Acetylmuramic acid; D Arabinose; Fe3+; L-Lysine; Ornithine; L-Ascorbate; L-Phenylalanine; Potassium; L-Proline; Beta-Alanine; Cellobiose; Methanol; Alpha Methyl D glucoside; Beta Methylglucoside; Butyrate (n-C4:0); Benzoate; Calcium; Cellulose (n=6 repeating units); Choline sulfate; Magnesium; Mn2+; Co2+; Zinc; Succinate; Formate; CO2; L-Carnitine; Cu2+; O2; L-Glutamate; Cytidine; Dihydroxyacetone; D-Lactate; Deoxyribose; D-Serine; Ethanolamine; Fe2+; D-Fructose; Fumarate; D-Galactose; Galactomannan(n=4 repeat units mannose, alpha-1,4 man); D-Gluconate; D Gluconate; Beta-1,3/1,4-glucan (Barley, n=6, Glc beta1->3,4 Glc); Beta-1,3/1,4-glucan (Barley, n=4, Glc beta1->3,4 Glc); Glycerol 3-phosphate; D-Glyceraldehyde; Glycine betaine; Glycolate; Glycerol; Guanine; Carbonic acid; Hydrogen sulfide; 3-hydroxycinnamic acid; L-Histidine; 4-Hydroxyphenylacetate; 3-(3-hydroxy-phenyl)propionate; Hypoxanthine; Indole 3 acetaldehyde; L-Idonate; L-Isoleucine; Myo-Inositol; Lactose; L-Lactate; Laminaribiose; Maltoheptaose; Maltotetraose; Melibiose; L-Methionine; S-Methyl-L-methionine; NMN; Nitrite; UMP; Nitrate; Nitric oxide; Octanoate (n-C8:0); Phthiocerol dimycocerosate A (Mtb); Propanal; Putrescine; Urate; L-Tryptophan; L-Tyrosine; Raffinose; Spermidine; Urea; Salmochelin-S4-Fe-III; Salmochelin-S4; Shikimate; Thiamin; Thymidine; Tetradecenoate (n-C14:1); Uracil; Xanthine; Xylotriose; D-Xylose; Xylobiose.
Boundary reactions, cytosol, leaves the system: Heme O; (2R,4S)-2-methyl-2,3,3,4-tetrahydroxytetrahydrofuran; Siroheme.